One subsystem of Gut microbiome atlas model msp_0365, a genome-scale metabolic model of unclassified Lachnospiraceae (metagenomic species pangenome msp_0365): 68 reactions.
The model file names no subsystems; reactions are grouped by the subsystem or pathway that their identifiers have in BiGG, VMH, KEGG or MetaCyc, so a group may be only a fragment of its pathway.

- H2O + ATP => ADP + Phosphate + H+ in the cytosol. ATP phosphohydrolase (protein-secreting) (EC 3.6.1.3, 3.6.1.5, 3.6.1.8, 3.6.1.15, 3.6.3.1, 3.6.3.2, 3.6.3.3, 3.6.3.4, 3.6.3.5, 3.6.3.6, 3.6.3.7, 3.6.3.8, 3.6.3.9, 3.6.3.10, 3.6.3.11, 3.6.3.12, 3.6.3.14, 3.6.3.15, 3.6.3.16, 3.6.3.17, 3.6.3.18, 3.6.3.19, 3.6.3.20, 3.6.3.21, 3.6.3.22, 3.6.3.23, 3.6.3.24, 3.6.3.25, 3.6.3.26, 3.6.3.27, 3.6.3.28, 3.6.3.29, 3.6.3.30, 3.6.3.31, 3.6.3.32, 3.6.3.33, 3.6.3.34, 3.6.3.35, 3.6.3.36, 3.6.3.37, 3.6.3.38, 3.6.3.39, 3.6.3.40, 3.6.3.41, 3.6.3.42, 3.6.3.43, 3.6.3.44, 3.6.3.46, 3.6.3.47, 3.6.3.48, 3.6.3.49, 3.6.3.50, 3.6.3.51, 3.6.3.52, 3.6.3.53, 3.6.4.1, 3.6.4.2, 3.6.4.3, 3.6.4.4, 3.6.4.5, 3.6.4.6, 3.6.4.7, 3.6.4.8, 3.6.4.9, 3.6.4.10, 3.6.4.11, 3.6.1.-), no gene assigned.
- ATP => PPi + cAMP in the cytosol. ATP pyrophosphate-lyase (cyclizing) (EC 4.6.1.1), no gene assigned.
- H2O + AppppA => 2 ADP in the cytosol. P1,P4-Bis(5'-nucleosyl)-tetraphosphate nucleotidebisphosphohydrolase (EC 3.6.1.41), no gene assigned.
- ATP + AMP <=> 2 ADP in the cytosol. ATP:AMP phosphotransferase (EC 2.7.4.3), no gene assigned.
- H2O + AMP => Phosphate + H+ + Adenosine in the cytosol. Adenosine 5'-monophosphate phosphohydrolase (EC 3.1.3.5, 3.1.3.5), no gene assigned.
- H2O + Adenosine <=> D-Ribose + Adenine in the cytosol. Adenosine ribohydrolase (EC 3.2.2.1, 3.2.2.7, 3.2.2.8), no gene assigned.
- H2O + Guanosine <=> D-Ribose + Guanine in the cytosol. Guanosine ribohydrolase (EC 3.2.2.1, 3.2.2.8), no gene assigned.
- H2O + Inosine <=> D-Ribose + HYXN in the cytosol. Inosine ribohydrolase (EC 3.2.2.1, 3.2.2.2, 3.2.2.8), no gene assigned.
- H2O + Xanthosine <=> D-Ribose + XAN in the cytosol. Xanthosine ribohydrolase (EC 3.2.2.1, 3.2.2.8), no gene assigned.
- H2O + NAD + HYXN <=> NADH + H+ + XAN in the cytosol. Xanthine:NAD+ oxidoreductase (EC 1.17.1.4, 1.1.1.204), no gene assigned.
- H2O + NAD + XAN => NADH + H+ + Urate in the cytosol. xanthine:NAD+ oxidoreductase (EC 1.17.1.4, 1.1.1.204), no gene assigned.
- PRPP + XAN => PPi + XMP in the cytosol. XMP:pyrophosphate phosphoribosyltransferase (EC 2.4.2.22, 2.4.2.8), no gene assigned.
- H2O + NAD + IMP <=> NADH + H+ + XMP in the cytosol. IMP:NAD+ oxidoreductase (EC 1.1.1.205), no gene assigned.
- ATP + NH3 + XMP <=> PPi + AMP + H+ + GMP in the cytosol. Xanthosine-5'-phosphate:ammonia ligase (AMP-forming) (EC 6.3.4.1, 6.3.5.2), no gene assigned.
- ATP + GMP <=> ADP + GDP in the cytosol. ATP:(d)GMP phosphotransferase (EC 2.7.4.8), no gene assigned.
- H2O + GMP => Phosphate + H+ + Guanosine in the cytosol. Guanosine 5'-monophosphate phosphohydrolase (EC 3.1.3.5, 3.1.3.5), no gene assigned.
- Phosphate + H+ + Guanosine <=> Guanine + Ribose 1-phosphate in the cytosol. guanosine:orthophosphate ribosyltransferase (EC 2.4.2.1, 2.4.2.15), no gene assigned.
- PRPP + Guanine => PPi + GMP in the cytosol. GMP:pyrophosphate phosphoribosyltransferase (EC 2.4.2.7, 2.4.2.8, 2.4.2.22), no gene assigned.
- Phosphate + H+ + Deoxyguanosine <=> Guanine + deoxyribose-1-phosphate in the cytosol. Deoxyguanosine:orthophosphate ribosyltransferase (EC 2.4.2.1, 2.4.2.4), no gene assigned.
- Phosphate + H+ + Deoxyadenosine <=> Adenine + deoxyribose-1-phosphate in the cytosol. Deoxyadenosine:orthophosphate ribosyltransferase (EC 2.4.2.1, 2.4.2.4), no gene assigned.
- PRPP + Adenine => PPi + AMP in the cytosol. AMP:pyrophosphate phosphoribosyltransferase (EC 2.4.2.7, 2.4.2.8), no gene assigned.
- Phosphate + H+ + Adenosine <=> Adenine + Ribose 1-phosphate in the cytosol. Adenosine:orthophosphate ribosyltransferase (EC 2.4.2.1), no gene assigned.
- Phosphate + H+ + Inosine <=> HYXN + Ribose 1-phosphate in the cytosol. inosine:orthophosphate ribosyltransferase (EC 2.4.2.1, 2.4.2.15), no gene assigned.
- PRPP + HYXN => PPi + IMP in the cytosol. IMP:pyrophosphate phosphoribosyltransferase (EC 2.4.2.8), no gene assigned.
- H2O + IMP => Phosphate + H+ + Inosine in the cytosol. Inosine 5'-monophosphate phosphohydrolase (EC 3.1.3.5, 3.1.3.5), no gene assigned.
- H2O + IMP <=> FAICAR in the cytosol. IMP 1,2-hydrolase (decyclizing) (EC 3.5.4.10), no gene assigned.
- GTP + L-Aspartate + IMP <=> Phosphate + GDP + 2 H+ + Adenylosuccinate in the cytosol. IMP:L-aspartate ligase (GDP-forming) (EC 6.3.4.4), no gene assigned.
- Adenylosuccinate <=> AMP + Fumarate in the cytosol. N6-(1,2-Dicarboxyethyl)AMP AMP-lyase (EC 4.3.2.2), no gene assigned.
- SAICAR <=> Fumarate + AICAR in the cytosol. 1-(5'-Phosphoribosyl)-5-amino-4-(N-succinocarboxamide)-imidazole (EC 4.3.2.2), no gene assigned.
- 10-Formyltetrahydrofolate + AICAR => Tetrahydrofolate + FAICAR in the cytosol. 10-Formyltetrahydrofolate:5'-phosphoribosyl-5-amino-4- (EC 2.1.2.3), no gene assigned.
- Phosphate + H+ + Deoxyinosine <=> HYXN + deoxyribose-1-phosphate in the cytosol. Deoxyinosine:orthophosphate ribosyltransferase (EC 2.4.2.1, 2.4.2.4), no gene assigned.
- Phosphate + H+ + Xanthosine <=> XAN + Ribose 1-phosphate in the cytosol. Xanthosine:orthophosphate ribosyltransferase (EC 2.4.2.1), no gene assigned.
- H2O + ATP + L-Glutamine + XMP => PPi + AMP + L-Glutamate + H+ + GMP in the cytosol. Xanthosine-5'-phosphate:L-glutamine amido-ligase (AMP-forming) (EC 6.3.5.2), no gene assigned.
- H2O + XMP => Phosphate + H+ + Xanthosine in the cytosol. Xanthosine 5'-phosphate phosphohydrolase (EC 3.1.3.5, 3.1.3.5), no gene assigned.
- H2O + H+ + Adenosine => NH3 + Inosine in the cytosol. Adenosine aminohydrolase (EC 3.5.4.4), no gene assigned.
- H2O + AppppA => ATP + AMP in the cytosol. P1,P4-Bis(5'-adenosyl) tetraphosphate nucleotidohydrolase (EC 3.6.1.17), no gene assigned.
- H2O + GTP => PPi + GMP in the cytosol. Guanosine 5'-triphosphate pyrophosphohydrolase (EC 3.6.1.8, 3.6.1.19), no gene assigned.
- ATP + GTP => AMP + Guanosine 5'-triphosphate,3'-diphosphate in the cytosol. ATP:GTP 3'-pyrophosphotransferase (EC 2.7.6.5), no gene assigned.
- H2O + Guanosine 5'-triphosphate,3'-diphosphate => Phosphate + H+ + Guanosine 3',5'-bis(diphosphate) in the cytosol. Guanosine 3'-diphosphate 5'-triphosphate 5'-phosphohydrolase (EC 3.6.1.11, 3.6.1.40), no gene assigned.
- H2O + Guanosine 3',5'-bis(diphosphate) => PPi + GDP in the cytosol. Guanosine-3',5'-bis(diphosphate) 3'-pyrophosphohydrolase (EC 3.1.7.2), no gene assigned.
- GDP + Phosphoenolpyruvate => Pyruvate + GTP in the cytosol. GTP:pyruvate O2-phosphotransferase (EC 2.7.1.40), no gene assigned.
- GTP => PPi + cGMP in the cytosol. GTP pyrophosphate-lyase (cyclizing) (EC 4.6.1.1, 4.6.1.2), no gene assigned.
- H2O + ITP => PPi + IMP in the cytosol. Inosine 5'-triphosphate pyrophosphohydrolase (EC 3.6.1.8, 3.6.1.19), no gene assigned.
- H2O + ADPribose => AMP + ribose-5-phosphate in the cytosol. ADPribose ribophosphohydrolase (EC 3.6.1.13), no gene assigned.
- H2O + L-Glutamine + PRPP => PPi + L-Glutamate + 5-Phosphoribosylamine in the cytosol. 5-Phosphoribosylamine:pyrophosphate phosphoribosyltransferase (EC 2.4.2.14), no gene assigned.
- ATP + Glycine + 5-Phosphoribosylamine => ADP + Phosphate + H+ + GAR in the cytosol. 5-Phospho-D-ribosylamine:glycine ligase (ADP-forming) (EC 6.3.4.13), no gene assigned.
- 10-Formyltetrahydrofolate + GAR => H+ + Tetrahydrofolate + N-Formyl-GAR in the cytosol. 10-Formyltetrahydrofolate:5'-phosphoribosylglycinamide (EC 2.1.2.2), no gene assigned.
- H2O + ATP + L-Glutamine + N-Formyl-GAR => ADP + Phosphate + L-Glutamate + H+ + 5'-Phosphoribosylformylglycinamidine in the cytosol. 5'-Phosphoribosylformylglycinamide:L-glutamine amido-ligase (EC 6.3.5.3), no gene assigned.
- ATP + 5'-Phosphoribosylformylglycinamidine <=> ADP + Phosphate + H+ + AIR in the cytosol. 2-(Formamido)-N1-(5-phosphoribosyl)acetamidine cyclo-ligase (EC 6.3.3.1), no gene assigned.
- ATP + H2CO3 + AIR => ADP + Phosphate + 2 H+ + 5-phosphoribosyl-5-carboxyaminoimidazole in the cytosol. 5-amino-1-(5-phospho-D-ribosyl)imidazole:carbon-dioxide ligase (EC 6.3.4.18), no gene assigned.
- H2O + GppppG => GTP + GMP in the cytosol. P1,P4-Bis(5'-nucleosyl)-tetraphosphate nucleotidohydrolase (EC 3.6.1.17), no gene assigned.
- H2O + H+ + Deoxyadenosine => NH3 + Deoxyinosine in the cytosol. Deoxyadenosine aminohydrolase (EC 3.5.4.4), no gene assigned.
- H2O + XppppX => XMP + XTP in the cytosol. P1,P4-Bis(5'-nucleosyl)-tetraphosphate nucleotidohydrolase (EC 3.6.1.17), no gene assigned.
- H2O + XTP => PPi + XMP in the cytosol. XTP pyrophosphohydrolase (EC 3.6.1.19), no gene assigned.
- H2O + dITP => PPi + dIMP in the cytosol. 2'-Deoxyinosine-5'-triphosphate pyrophosphohydrolase (EC 3.6.1.19), no gene assigned.
- H2O + 2',3'-Cyclic AMP => 3'-AMP in the cytosol. 2',3'-Cyclic AMP 3'-nucleotidohydrolase (EC 3.1.4.16), no gene assigned.
- H2O + 3'-AMP => Phosphate + H+ + Adenosine in the cytosol. 3'-Adenosine monophosphate phosphohydrolase (EC 3.1.3.6), no gene assigned.
- PRPP + 5-Amino-4-imidazolecarboxyamide => PPi + AICAR in the cytosol. 1-(5'-Phosphoribosyl)-5-amino-4-imidazolecarboxamide:pyrophosphate (EC 2.4.2.7), no gene assigned.
- ATP + L-Aspartate + 5'-Phosphoribosyl-4-carboxy-5-aminoimidazole => ADP + Phosphate + 2 H+ + SAICAR in the cytosol. 1-(5-Phosphoribosyl)-5-amino-4-carboxyimidazole:L-aspartate ligase (EC 6.3.2.6), no gene assigned.
- H2O + 2',3'-Cyclic GMP => Gp in the cytosol. 2',3'-Cyclic GMP 3'-nucleotidohydrolase (EC 3.1.4.16), no gene assigned.
- H2O + Gp => Phosphate + H+ + Guanosine in the cytosol. Guanosine 3'-phosphate phosphohydrolase (EC 3.1.3.6), no gene assigned.
- 5'-Phosphoribosyl-4-carboxy-5-aminoimidazole => H+ + 5-phosphoribosyl-5-carboxyaminoimidazole in the cytosol. 5-carboxyamino-1-(5-phospho-D-ribosyl)imidazole carboxymutase (EC 5.4.99.18), no gene assigned.
- GTP + trdrd => H2O + dGTP + trdox in the cytosol. Ribonucleotide reductase: GTP (EC 1.17.4.2), no gene assigned.
- H2O + dGTP => PPi + dGMP in the cytosol. 2'-Deoxyguanosine 5'-triphosphate pyrophosphohydrolase (EC 3.6.1.19), no gene assigned.
- H2O + dGMP => Phosphate + H+ + Deoxyguanosine in the cytosol. 2'-Deoxyguanosine 5'-monophosphate phosphohydrolase (EC 3.1.3.5, 3.1.3.5), no gene assigned.
- H+ + Deoxyguanosine + Triphosphate => H2O + dGTP in the cytosol. dGTP triphosphohydrolase (EC 3.1.5.1), no gene assigned.
- ATP + dGMP <=> ADP + dGDP in the cytosol. ATP:(d)GMP phosphotransferase (EC 2.7.4.12, 2.7.4.8), no gene assigned.
- Phosphoenolpyruvate + dGDP => Pyruvate + dGTP in the cytosol. dATP:pyruvate O2-phosphotransferase (EC 2.7.1.40), no gene assigned.

Subsystem: Purine metabolism